Phyllobacterium_sp__MAG_01__testmultiplegenomes_RAST_fbamodel_SEED_model (TheMEMOLab/SalmonMicrobialGenomeAtlas_SMGA): Pentose and glucuronate interconversions
Organism: Phyllobacterium sp.
14 reactions and 15 genes.
The model file names no subsystems; reactions are grouped by the subsystem or pathway that their identifiers have in BiGG, VMH, KEGG or MetaCyc, so a group may be only a fragment of its pathway.

- ATP + D-Ribulose → ADP + H+ + D-Ribulose5-phosphate in the cytosol_0. ATP:D-ribulose 5-phosphotransferase (EC 2.7.1.16, 2.7.1.47), encoded by Phyllobacterium_sp._MAG_01__testmultiplegenomes.RAST.CDS.1046.
- 5-Dehydro-4-deoxy-D-glucuronate ⇌ 2,5-Diketo-3-deoxy-D-gluconate in the cytosol_0. 5-Dehydro-4-deoxy-D-glucuronate ketol-isomerase (EC 5.3.1.17), encoded by Phyllobacterium_sp._MAG_01__testmultiplegenomes.RAST.CDS.2107.
- NAD + 2-keto-3-deoxygluconate ⇌ NADH + H+ + 2,5-Diketo-3-deoxy-D-gluconate in the cytosol_0. 2-Dehydro-3-deoxy-D-gluconate:NAD+ 5-oxidoreductase (EC 1.1.1.125, 1.1.1.127), encoded by Phyllobacterium_sp._MAG_01__testmultiplegenomes.RAST.CDS.2108.
- Xylose ⇌ D-Lyxulose in the cytosol_0. D xylose aldose ketose isomerase (EC 5.3.1.5), encoded by Phyllobacterium_sp._MAG_01__testmultiplegenomes.RAST.CDS.1708.
- ATP + D-Lyxulose → ADP + H+ + D-Xylulose5-phosphate in the cytosol_0. ATP:D-xylulose 5-phosphotransferase (EC 2.7.1.17), encoded by Phyllobacterium_sp._MAG_01__testmultiplegenomes.RAST.CDS.1709.
- UTP + Glucose-1-phosphate → PPi + UDP-glucose in the cytosol_0. UTP:alpha-D-glucose-1-phosphate uridylyltransferase (EC 2.7.7.9), encoded by Phyllobacterium_sp._MAG_01__testmultiplegenomes.RAST.CDS.3164.
- H2O + 2 NAD + UDP-glucose ⇌ 2 NADH + 3 H+ + UDPglucuronate in the cytosol_0. UDP glucose NAD plus 6 oxidoreductase (EC 1.1.1.22), encoded by Phyllobacterium_sp._MAG_01__testmultiplegenomes.RAST.CDS.4233 or Phyllobacterium_sp._MAG_01__testmultiplegenomes.RAST.CDS.1587 or Phyllobacterium_sp._MAG_01__testmultiplegenomes.RAST.CDS.3066.
- D-Galacturonate ⇌ D-Tagaturonate in the cytosol_0. D Galacturonate aldose ketose isomerase (EC 5.3.1.12), encoded by Phyllobacterium_sp._MAG_01__testmultiplegenomes.RAST.CDS.3835 or Phyllobacterium_sp._MAG_01__testmultiplegenomes.RAST.CDS.3833.
- galacturonate ⇌ D-Tagaturonate in the cytosol_0. D-Galacturonate aldose-ketose-isomerase (EC 5.3.1.12), encoded by Phyllobacterium_sp._MAG_01__testmultiplegenomes.RAST.CDS.3835 or Phyllobacterium_sp._MAG_01__testmultiplegenomes.RAST.CDS.3833.
- ATP + L-Ribulose → ADP + H+ + L-ribulose-5-phosphate in the cytosol_0. ATP:L-ribulose 5-phosphotransferase (EC 2.7.1.16), encoded by Phyllobacterium_sp._MAG_01__testmultiplegenomes.RAST.CDS.1046.
- H2O + NADP + 2,5-Dioxopentanoate → NADPH + 2-Oxoglutarate + 2 H+ in the cytosol_0. 2,5-dioxopentanoate:NADP+ 5-oxidoreductase (EC 1.2.1.26, 1.2.1.3), encoded by Phyllobacterium_sp._MAG_01__testmultiplegenomes.RAST.CDS.1062.
- NAD + D-Mannonate ⇌ NADH + H+ + D-Fructuronate in the cytosol_0. D-Mannonate:NAD+ 5-oxidoreductase (EC 1.1.1.57), encoded by Phyllobacterium_sp._MAG_01__testmultiplegenomes.RAST.CDS.3834.
- Glucuronate ⇌ D-Fructuronate in the cytosol_0. D glucuronate aldose ketose isomerase (EC 5.3.1.12), encoded by Phyllobacterium_sp._MAG_01__testmultiplegenomes.RAST.CDS.3833 or Phyllobacterium_sp._MAG_01__testmultiplegenomes.RAST.CDS.3835.
- D-Mannonate → H2O + 2-keto-3-deoxygluconate in the cytosol_0. D-mannonate hydro-lyase (EC 4.2.1.8), encoded by Phyllobacterium_sp._MAG_01__testmultiplegenomes.RAST.CDS.38 or Phyllobacterium_sp._MAG_01__testmultiplegenomes.RAST.CDS.3830.

Genes: Phyllobacterium_sp._MAG_01__testmultiplegenomes.RAST.CDS.4233, Phyllobacterium_sp._MAG_01__testmultiplegenomes.RAST.CDS.1587, Phyllobacterium_sp._MAG_01__testmultiplegenomes.RAST.CDS.3066, Phyllobacterium_sp._MAG_01__testmultiplegenomes.RAST.CDS.1709, Phyllobacterium_sp._MAG_01__testmultiplegenomes.RAST.CDS.1046, Phyllobacterium_sp._MAG_01__testmultiplegenomes.RAST.CDS.2107, Phyllobacterium_sp._MAG_01__testmultiplegenomes.RAST.CDS.1708, Phyllobacterium_sp._MAG_01__testmultiplegenomes.RAST.CDS.3164, Phyllobacterium_sp._MAG_01__testmultiplegenomes.RAST.CDS.2108, Phyllobacterium_sp._MAG_01__testmultiplegenomes.RAST.CDS.3835, Phyllobacterium_sp._MAG_01__testmultiplegenomes.RAST.CDS.3833, Phyllobacterium_sp._MAG_01__testmultiplegenomes.RAST.CDS.1062, Phyllobacterium_sp._MAG_01__testmultiplegenomes.RAST.CDS.3834, Phyllobacterium_sp._MAG_01__testmultiplegenomes.RAST.CDS.38, Phyllobacterium_sp._MAG_01__testmultiplegenomes.RAST.CDS.3830